Organism: Crypturellus soui. Proteins placed by automatic annotation (unreviewed entries).

Sub-pathway: lanosterol from farnesyl diphosphate
Step 1 of 3: squalene synthase (EC 2.5.1.21). Genes: Fdft1 (CRYSOU_R02782, A0A7K4KYI9)
  2 (2E,6E)-farnesyl diphosphate + NADPH + H(+) = squalene + 2 diphosphate + NADP(+) [RHEA:32295]
  2 (2E,6E)-farnesyl diphosphate + NADH + H(+) = squalene + 2 diphosphate + NAD(+) [RHEA:32299]
  presqualene diphosphate + NADH + H(+) = squalene + diphosphate + NAD(+) [RHEA:22228]
  2 (2E,6E)-farnesyl diphosphate = presqualene diphosphate + diphosphate [RHEA:22672]
  presqualene diphosphate + NADPH + H(+) = squalene + diphosphate + NADP(+) [RHEA:22232]
Step 2 of 3: squalene monooxygenase (EC 1.14.14.17). Genes: Sqle (CRYSOU_R08365, A0A7K4K5N0)
  squalene + reduced [NADPH--hemoprotein reductase] + O2 = (S)-2,3-epoxysqualene + oxidized [NADPH--hemoprotein reductase] + H2O + H(+) [RHEA:25282]

Pathway: lanosterol biosynthesis (terpene metabolism) in Crypturellus soui.
